Vitamin B6 metabolism - Corynebacterium minutissimum
KEGG pathway cmin00750
Organism: Corynebacterium minutissimum (Prokaryotes > Bacteria > Actinomycetota > Corynebacterium)
Genes are placed on KEGG's reference pathway by orthology. The organism may not use every step.
Class: Metabolism > Metabolism of cofactors and vitamins

Reactions:
2-Oxo-3-hydroxy-4-phosphobutanoate <=> O-Phospho-4-hydroxy-L-threonine. O-Phospho-4-hydroxy-L-threonine + 2-Oxoglutarate <=> 2-Oxo-3-hydroxy-4-phosphobutanoate + L-Glutamate (R05085, EC 2.6.1.52). Catalysed by phosphoserine aminotransferase: serC (NCTC10288_01769).
D-Ribose 5-phosphate + D-Glyceraldehyde 3-phosphate + L-Glutamine => Pyridoxal phosphate. D-Ribose 5-phosphate + D-Glyceraldehyde 3-phosphate + L-Glutamine <=> Pyridoxal phosphate + L-Glutamate + 3 H2O + Orthophosphate (R10089, EC 4.3.3.6). Catalysed by pyridoxal 5'-phosphate synthase pdxS subunit: pdxS (NCTC10288_02025); pyridoxal 5'-phosphate synthase pdxT subunit: pdxT (NCTC10288_02024).
O-Phospho-4-hydroxy-L-threonine => 4-Hydroxy-L-threonine. O-Phospho-4-hydroxy-L-threonine + H2O <=> 4-Hydroxy-L-threonine + Orthophosphate (R05086, EC 4.2.3.1). Catalysed by threonine synthase: thrC (NCTC10288_00752).
Pyridoxal => Pyridoxal phosphate. ATP + Pyridoxal <=> ADP + Pyridoxal phosphate (R00174, EC 2.7.1.35). Catalysed by pyridoxine kinase: pdxY (NCTC10288_00635).
Pyridoxine => Pyridoxine phosphate. ATP + Pyridoxine <=> ADP + Pyridoxine phosphate (R01909, EC 2.7.1.35). Catalysed by pyridoxine kinase: pdxY.
Pyridoxamine => Pyridoxamine phosphate. ATP + Pyridoxamine <=> ADP + Pyridoxamine phosphate (R02493, EC 2.7.1.35). Catalysed by pyridoxine kinase: pdxY.

Modules complete in this genome:
Pyridoxal phosphate biosynthesis, R5P + glyceraldehyde-3P + glutamine => pyridoxal-P (M00916)
